AGORA2 Eubacterium yurii subsp margaretiae ATCC 43715: Ubiquinone and other terpenoid-quinone biosynthesis
Organism: Eubacterium yurii subsp margaretiae ATCC 43715
12 reactions.

1. Hydroxybenzoate octaprenyltransferase, EC 2.5.1.39
   4-hydroxybenzoate + all-trans-Octaprenyl diphosphate -> 3-Octaprenyl-4-hydroxybenzoate + Diphosphate  (cytosol)

2. Octaprenyl-hydroxybenzoate decarboxylase, EC 4.1.1.-
   3-Octaprenyl-4-hydroxybenzoate + H+ -> 2-Octaprenylphenol + CO2  (cytosol)

3. 2-Octaprenylphenol hydroxylase (anaerobic)
   2-Octaprenylphenol + 2 ATP + 3 H2O + NAD+ -> 2-Octaprenyl-6-hydroxyphenol + 2 ADP + 3 H+ + NADH + 2 phosphate  (cytosol)

4. 2-octaprenyl-6-hydroxyphenol methylase, EC 2.1.1.222, 2.1.1.64
   2-Octaprenyl-6-hydroxyphenol + S-Adenosyl-L-methionine -> 2-Octaprenyl-6-methoxyphenol + S-Adenosyl-L-homocysteine + H+  (cytosol)

5. 2-octaprenyl-6-methoxyphenol hydroxylase (anaerobic), EC 1.14.13.-
   2-Octaprenyl-6-methoxyphenol + 2 ATP + 3 H2O + NAD+ -> 2-Octaprenyl-6-methoxy-1,4-benzoquinol + 2 ADP + 3 H+ + NADH + 2 phosphate  (cytosol)

6. 2-Octaprenyl-6-methoxy-benzoquinol methylase, EC 2.1.1.201
   2-Octaprenyl-6-methoxy-1,4-benzoquinol + S-Adenosyl-L-methionine -> 2-Octaprenyl-3-methyl-6-methoxy- 1,4-benzoquinol + S-Adenosyl-L-homocysteine + H+  (cytosol)

7. 2-Octaprenyl-3-methyl-6-methoxy-1,4-benzoquinol hydroxylase (anaerobic), EC 1.14.13.-
   2-Octaprenyl-3-methyl-6-methoxy- 1,4-benzoquinol + 2 ATP + 3 H2O + NAD+ -> 2-Octaprenyl-3-methyl-5-hydroxy-6-methoxy-1,4-benzoquinol + 2 ADP + 3 H+ + NADH + 2 phosphate  (cytosol)

8. 3-Dimethylubiquinonol 3-methyltransferase, EC 2.1.1.64
   2-Octaprenyl-3-methyl-5-hydroxy-6-methoxy-1,4-benzoquinol + S-Adenosyl-L-methionine -> S-Adenosyl-L-homocysteine + H+ + Ubiquinol-8  (cytosol)

9. S-adenosylmethione:2-demthylmenaquinone methyltransferase (menaquinone 7), reversed, EC 2.1.1.163
   S-Adenosyl-L-homocysteine + H+ + Menaquinone 7 -> 2-Demethylmenaquinone 7 + S-Adenosyl-L-methionine  (cytosol)

10. 1,4-dihydroxy-2-naphthoate polyprenyltransferase, EC 2.5.1.74
   2-Demethylmenaquinone 7 + CO2 + NADH + Diphosphate -> 1,4-Dihydroxy-2-naphthoate + all-trans-Heptaprenyl diphosphate + NAD+  (cytosol)

11. 1,4-dihydroxy-2-naphthoate octaprenyltransferase, EC 2.5.1.74
   1,4-Dihydroxy-2-naphthoate + H+ + all-trans-Octaprenyl diphosphate -> 2-Demethylmenaquinol 8 + CO2 + Diphosphate  (cytosol)

12. S-adenosylmethione:2-demthylmenaquinole methyltransferase (menaquinone 8), EC 2.1.1.163
   2-Demethylmenaquinol 8 + S-Adenosyl-L-methionine -> S-Adenosyl-L-homocysteine + H+ + Menaquinol 8  (cytosol)